Type VI secretion system in Hydrocarboniclastica marina soil36-7

Genome GCF_004851605.1 (Gammaproteobacteria); 16 of 25 orthologous groups present.

- TssA, Type VI secretion system cap component TssA/VasJ/EvfE, contains ImpA_N domain (COG3515): soil367_RS01470 (WP_136546225.1, 378 aa)
- TssB, Type VI secretion system sheath component TssB/VipA/Hcp2 (COG3516): soil367_RS01475 (WP_136546227.1, 168 aa)
- TssC, Type VI secretion system sheath component TssC/VipB (COG3517): soil367_RS01480 (WP_136546229.1, 498 aa), soil367_RS01485 (WP_136546231.1, 504 aa)
- TssD, Type VI secretion system tube protein TssD/Hcp (COG3157): soil367_RS01515 (WP_136546243.1, 159 aa)
- TssE, Type VI secretion system baseplate component TssE (COG3518): soil367_RS01495 (WP_172962240.1, 153 aa)
- TssF, Type VI secretion system baseplate component TssF/VasA (COG3519): soil367_RS01500 (WP_172962241.1, 604 aa)
- TssG, Type VI secretion system baseplate component TssG (COG3520): soil367_RS01505 (WP_136546239.1, 331 aa)
- TssI, Type VI secretion system spike component VgrG/TssI (COG3501): soil367_RS01520 (WP_136546245.1, 607 aa)
- TssJ, Type VI secretion system outer membrane lipoprotein TssJ/VasD/EvfM/SciN (COG3521): soil367_RS01440 (WP_172962239.1, 154 aa)
- TssK, Type VI secretion system baseplate component TssK/ImpJ/VasE (COG3522): soil367_RS01445 (WP_136546215.1, 440 aa)
- TssL, Type VI secretion system membrane component TssL/VasF/DotU (COG3455): soil367_RS01450 (WP_136546217.1, 431 aa)
- TssM, Type VI secretion system membrane component TssM/ImcF/VasK (COG3523): soil367_RS01455 (WP_136546219.1, 1169 aa)
- Fha1, Type VI secretion system component, contains N-terminal FHA domain (COG3456): soil367_RS01435 (WP_136546211.1, 379 aa)
- PAAR, Type VI secretion system tip component, contains N-terminal Pro-Ala-Ala-Arg (PAAR) domain (COG4104): soil367_RS01430 (WP_136546209.1, 96 aa)
- TagF, Type VI secretion system regulator TagF/ImpM/SciT (COG3913): soil367_RS01460 (WP_136546221.1, 223 aa)
- TagJ, Type VI secretion system component TagJ/ImpE (COG4455): soil367_RS01490 (WP_136546233.1, 267 aa)
Not found in this genome: TssN (COG6047), TssO (COG6048), TagO (COG6040), Tai4 (COG6045), Tsi6 (COG6042), Tsi6 (COG6043), TsiV (COG6046), Tae4 (COG6044), VasL (COG6041)
